A KEGG organism pathway
Organism: Sorex fumeus (smoky shrew) (Eukaryotes > Animals > Mammals > Eulipotyphla)
Genes are placed on KEGG's reference pathway by orthology. The organism may not use every step.

Interactions and regulation (reference wiring, genes placed by orthology):
* Key: -> activation, -| inhibition, => induced expression, =| repressed expression, --- binding, -+- dissociation, ..> indirect effect, -/- lost interaction, ... state change.
* LAMA2/LAMA1 --- DAG1
* DAG1 --- DAG1
* SSPN --- the complex of SGCD + SGCG/SGCZ + SGCB + SGCA/SGCE
* the complex of SGCD + SGCG/SGCZ + SGCB + SGCA/SGCE --- DAG1
* DMD --- DAG1
* CAV3 --- NOS1
* NOS1 --- the complex of SNTA1/SNTB1/SNTB2 + DTNA + DMD
* Calcium cation -> RYR2
* CDH2 --- CDH2
* CTNNB1 -> TCF7 group (TCF7, TCF7L1, TCF7L2, LEF1)
* JUP -> TCF7 group
* DSC2 -/- DSC2
* DSG2 -/- DSG2
* DSC2 -/- DSG2
* GJA1 --- GJA1
* DSG2 -/- DSC2

Genes:
* CTNNB1 (130037347): catenin beta 1 [K02105]
* TCF7 (130032858): transcription factor 7 [K02620]
* TCF7L1 (130026040): transcription factor 7-like 1 [K04490]
* TCF7L2 (130029493): transcription factor 7-like 2 [K04491]
* LEF1 (130023479): lymphoid enhancer-binding factor 1 [K04492]
* CACNA1C (130027181): voltage-dependent calcium channel L type alpha-1C [K04850]
* CACNA1D (130037309): voltage-dependent calcium channel L type alpha-1D [K04851]
* CACNA1F (130036690): voltage-dependent calcium channel L type alpha-1F [K04853]
* CACNA1S (130019977): voltage-dependent calcium channel L type alpha-1S [K04857]
* CACNA2D1 (130027729): voltage-dependent calcium channel alpha-2/delta-1 [K04858]
* CACNA2D2 (130037273): voltage-dependent calcium channel alpha-2/delta-2 [K04859]
* CACNA2D3 (130037574): voltage-dependent calcium channel alpha-2/delta-3 [K04860]
* CACNA2D4 (130027118): voltage-dependent calcium channel alpha-2/delta-4 [K04861]
* CACNB1 (130036060): voltage-dependent calcium channel beta-1 [K04862]
* CACNB2 (130023934): voltage-dependent calcium channel beta-2 [K04863]
* CACNG1 (130036157): voltage-dependent calcium channel gamma-1 [K04866]
* CACNG2 (130044850): voltage-dependent calcium channel gamma-2 [K04867]
* CACNG3 (130045898): voltage-dependent calcium channel gamma-3 [K04868]
* CACNG4 (130035601): voltage-dependent calcium channel gamma-4 [K04869]
* CACNG5 (130035787): voltage-dependent calcium channel gamma-5 [K04870]
* CACNG6 (130043484): voltage-dependent calcium channel gamma-6 [K04871]
* CACNG7 (130043481): voltage-dependent calcium channel gamma-7 [K04872]
* CACNG8 (130043476): voltage-dependent calcium channel gamma-8 [K04873]
* RYR2 (130022802): ryanodine receptor 2 [K04962]
* LAMA2 (130034465): laminin, alpha 1/2 [K05637]
* LAMA1 (130045503): laminin, alpha 1/2 [K05637]
* CTNNA3 (130022742): catenin alpha [K05691]
* CTNNA2 (130028898): catenin alpha [K05691]
* CTNNA1 (130033144): catenin alpha [K05691]
* ACTG1 (130024947): actin beta/gamma 1 [K05692]
* ACTB (130036662): actin beta/gamma 1 [K05692]
* 130037343: actin beta/gamma 1 [K05692]
* ITGB1 (130040360): (RefSeq) integrin beta-1 isoform X1 [K05719]
* SLC8A1 (130038730): solute carrier family 8 (sodium/calcium exchanger) [K05849]
* SLC8A3 (130041575): solute carrier family 8 (sodium/calcium exchanger) [K05849]
* SLC8A2 (130043845): solute carrier family 8 (sodium/calcium exchanger) [K05849]
* ATP2A2 (130016518): (RefSeq) sarcoplasmic\/endoplasmic reticulum calcium ATPase 2 [K05853; EC 7.2.2.10]
* ATP2A3 (130035404): (RefSeq) sarcoplasmic\/endoplasmic reticulum calcium ATPase 3 [K05853; EC 7.2.2.10]
* ATP2A1 (130045964): (RefSeq) sarcoplasmic\/endoplasmic reticulum calcium ATPase 1 isoform X1 [K05853; EC 7.2.2.10]
* DAG1 (130037294): dystroglycan 1 [K06265]
* ITGA2B (130035756): integrin alpha 2B [K06476]
* ITGA1 (130021317): integrin alpha 1 [K06480]
* ITGA2 (130021304): integrin alpha 2 [K06481]
* ITGA3 (130035368): integrin alpha 3 [K06482]
* ITGA4 (130019653): integrin alpha 4 [K06483]
* ITGA5 (130029135): integrin alpha 5 [K06484]
* ITGA6 (130019693): integrin alpha 6 [K06485]
* ITGAV (130020910): (RefSeq) integrin alpha-V [K06487]
* ITGB3 (130035579): (RefSeq) integrin beta-3 [K06493]
* ITGB4 (130045326): integrin beta 4 [K06525]
* ITGA7 (130029362): integrin alpha 7 [K06583]
* ITGA8 (130024027): integrin alpha 8 [K06584]
* ITGA9 (130037722): integrin alpha 9 [K06585]
* ITGA10 (130031770): integrin alpha 10 [K06586]
* ITGA11 (130035670): integrin alpha 11 [K06587]
* ITGB5 (130035237): (RefSeq) integrin beta-5 [K06588]
* ITGB6 (130019761): integrin beta 6 [K06589]
* ITGB7 (130029132): integrin beta 7 [K06590]
* ITGB8 (130027329): integrin beta 8 [K06591]
* CDH2 (130045278): cadherin 2, type 1, N-cadherin [K06736]
* GJA1 (130033421): gap junction alpha-1 protein [K07372]
* DSG2 (130045444): desmoglein 2 [K07597]
* DSC2 (130045362): desmocollin 2 [K07601]
* DES (130020986): desmin [K07610]
* JUP (130036200): junction plakoglobin [K10056]
* DMD (130039385): dystrophin [K10366]
* DSP (130017740): desmoplakin [K10381]
* SGCD (130022325): delta-sarcoglycan [K12563]
* SGCG (130040931): gamma-sarcoglycan [K12564]
* SGCA (130035788): alpha-sarcoglycan [K12565]
* SGCB (130020759): beta-sarcoglycan [K12566]
* EMD (130017928): emerin [K12569]
* LMNA (130031604): lamin A/C [K12641]
* PKP2 (130017094): plakophilin 2 [K12642]
* CAV3 (130037271): (RefSeq) caveolin-3 [K12959]
* NOS1 (130039196): (RefSeq) nitric oxide synthase 1 [K13240; EC 1.14.13.39]
* ACTN2 (130022908): (RefSeq) alpha-actinin-2 isoform X1 [K21073]
* ACTN3 (130039941): (RefSeq) alpha-actinin-3 isoform X1 [K21073]
* SSPN (130042453): sarcospan [K22194]
* SNTA1 (130030448): alpha-syntrophin [K24063]
* SNTB1 (130020483): beta-syntrophin [K24064]
* SNTB2 (130044199): beta-syntrophin [K24064]
* DTNA (130045415): dystrobrevin alpha [K26998]
* SGCE (130027354): epsilon-sarcoglycan [K27061]
* SGCZ (130023639): zeta-sarcoglycan [K27062]

This pathway is Arrhythmogenic right ventricular cardiomyopathy - Sorex fumeus (smoky shrew).
KEGG pathway sfum05412
Class: Human Diseases > Cardiovascular disease
